Organism: Homo sapiens
Evidence: text mining, prediction, high-throughput screens or automatic expansion of pathway diagrams; not curated as such by hand

Text-mined or predicted regulation:
CDK1 (Cyclin-dependent kinase 1) acts on [this gene product] [REACH, RLIMS-P, Sparser; PMID 28059702]
E2F4 (Transcription factor E2F4) regulates transcription of [this gene product] [HTRIdb, PAZAR, DoRothEA confidence D; PMID 17531812]
Transcription factors without a cited paper, each regulates transcription of [this gene product]: CEBPA, ETS1, FOXA1, GATA3, MITF, SPI1, TAL1, TFAP2C [PAZAR, DoRothEA confidence D]; CTCF [ENCODE-proximal, PAZAR, DoRothEA confidence D]; FOXM1 [ReMap, DoRothEA confidence D]; SETDB1 [ENCODE-proximal]
Phosphorylation at Thr40 by CDK1 [REACH, RLIMS-P, Sparser; PMID 28059702]; CDK4 [PhosphoNetworks]
Phosphorylation at Ser110 by CDK1 [REACH, Sparser; PMID 28059702]
Phosphorylation at Ser134 by AURKB [PhosphoNetworks]
Phosphorylation at Ser142 by MARK2 [PhosphoNetworks]
Phosphorylation at Thr149 by CDK4 [PhosphoNetworks]
Phosphorylation at Ser191 by MARK2 [PhosphoNetworks]

Target: MIS18BP1
Identifier: Q6P0N0
Protein name: Mis18-binding protein 1